IMP biosynthesis via salvage pathway in Monoglobus pectinilyticus

Class: Purine metabolism. Proteins placed by automatic annotation (unreviewed entries).

Sub-pathway: IMP from hypoxanthine
Step 1 of 1: hypoxanthine phosphoribosyltransferase (EC 2.4.2.8). Genes: B9O19_00405 (A0A2K9P1A4)
  GMP + diphosphate = guanine + 5-phospho-alpha-D-ribose 1-diphosphate [RHEA:25424]
  IMP + diphosphate = hypoxanthine + 5-phospho-alpha-D-ribose 1-diphosphate [RHEA:17973]
